Styrene degradation in Sphingomonas sp. MM-1
Subsystem of Path2Models BMID000000142164, a genome-scale metabolic model of Sphingomonas sp. MM-1. It holds 3 reactions and 3 genes.
The model assigns no subsystems; reactions are grouped by the KEGG pathway of their KEGG reaction, so a group may be only a fragment of its pathway. Arrows are two-way because the pipeline did not curate directions.

1. Homogentisate:oxygen 1,2-oxidoreductase (decyclizing) (MNXR2959_i), EC 1.13.11.5
   H(+) + 4-maleylacetoacetate ⇌ homogentisate + dioxygen  (intracellular)
   Genes: G432_01405

2. 4-fumarylacetoacetate fumarylhydrolase (MNXR2339_i), EC 3.7.1.2
   H2O + 4-fumarylacetoacetate(2-) ⇌ H(+) + acetoacetate + fumarate(2-)  (intracellular)
   Genes: G432_10680

3. R05509 (MNXR16161_i), EC 2.8.3.12
   acetate + acryloyl-CoA(4-) ⇌ acrylate + acetyl-CoA(4-)  (intracellular)
   Genes: G432_04785

Genes: G432_01405, G432_10680, G432_04785